AGORA2 Providencia rustigianii DSM 4541: Glycine, serine, alanine, and threonine metabolism
Organism: Providencia rustigianii DSM 4541
24 reactions and 56 genes.
Reactions are grouped by the subsystem they have in other AGORA2 strains.

reaction | equation | compartment | EC | gene rule | PMID
aspartate kinase, irreversible | L-aspartate + ATP -> 4-Phospho-L-aspartate + ADP | cytoplasm | - | 500637.6.peg.2462 or 500637.6.peg.362 or 500637.6.peg.4634 or 500637.6.peg.479 or 500637.6.peg.6728 or 500637.6.peg.6926 or 500637.6.peg.7152 or 500637.6.peg.798 | -
aspartate-semialdehyde dehydrogenase | L-Aspartate 4-semialdehyde + NADP+ + phosphate <-> 4-Phospho-L-aspartate + H+ + NADPH | cytoplasm | 1.2.1.11 | 500637.6.peg.1667 or 500637.6.peg.5867 or 500637.6.peg.6996 or 500637.6.peg.86 | -
Choline sulfate sulfohydrolase | Choline sulfate + H2O -> Choline + H+ + sulfate | cytoplasm | 3.1.6.6 | 500637.6.peg.409 or 500637.6.peg.6681 | -
choline dehydrogenase | Choline + NAD+ -> betaine aldehyde + H+ + NADH | cytoplasm | 1.1.1.-, 1.1.1.1 | 500637.6.peg.1590 or 500637.6.peg.2723 or 500637.6.peg.4144 or 500637.6.peg.6404 | -
betaine-aldehyde dehydrogenase | betaine aldehyde + H2O + NAD+ -> glycine betaine + 2 H+ + NADH | cytoplasm | 1.2.1.8 | 500637.6.peg.2722 or 500637.6.peg.4145 | -
betaine-aldehyde dehydrogenase | betaine aldehyde + H2O + NADP+ -> glycine betaine + 2 H+ + NADPH | cytoplasm | 1.2.1.8 | 500637.6.peg.2722 or 500637.6.peg.4145 | -
glycerate dehydrogenase | H+ + 3-hydroxypyruvate + NADH <-> D-glycerate + NAD+ | cytoplasm | 1.1.1.29 | 500637.6.peg.2932 or 500637.6.peg.3934 | -
Glycerate dehydrogenase (NADP) | H+ + 3-hydroxypyruvate + NADPH <-> D-glycerate + NADP+ | cytoplasm | 1.1.1.79, 1.1.1.81 | 500637.6.peg.2932 or 500637.6.peg.3934 | -
homoserine dehydrogenase (NADH) | L-homoserine + NAD+ <-> L-Aspartate 4-semialdehyde + H+ + NADH | cytoplasm | 1.1.1.3 | 500637.6.peg.362 or 500637.6.peg.479 or 500637.6.peg.6728 or 500637.6.peg.7152 | -
homoserine dehydrogenase (NADPH) | L-homoserine + NADP+ <-> L-Aspartate 4-semialdehyde + H+ + NADPH | cytoplasm | 1.1.1.3 | 500637.6.peg.362 or 500637.6.peg.479 or 500637.6.peg.6728 or 500637.6.peg.7152 | -
homoserine kinase | ATP + L-homoserine -> ADP + H+ + O-phosphonato-L-homoserine(2-) | cytoplasm | 2.7.1.39 | 500637.6.peg.2912 or 500637.6.peg.363 or 500637.6.peg.3954 or 500637.6.peg.6727 | -
Threonine Synthase | H2O + O-phosphonato-L-homoserine(2-) -> phosphate + L-threonine | cytoplasm | 4.2.3.1 | 500637.6.peg.364 or 500637.6.peg.6726 | -
Threonine aldolase | L-threonine -> Acetaldehyde + Glycine | cytoplasm | - | 500637.6.peg.3198 or 500637.6.peg.3749 or 500637.6.peg.5484 or 500637.6.peg.873 | -
glycine-cleavage complex | Glycine + H+ + Lipoylprotein -> S-Aminomethyldihydrolipoylprotein + CO2 | cytoplasm | 1.4.4.2 | 500637.6.peg.2181 or 500637.6.peg.6185 | -
glycine cleavage complex | S-Aminomethyldihydrolipoylprotein + 5,6,7,8-Tetrahydrofolate -> Dihydrolipolprotein + 5,10-Methylenetetrahydrofolate + Ammonium | cytoplasm | 2.1.2.10 | (500637.6.peg.2179 and 500637.6.peg.2180) or (500637.6.peg.6186 and 500637.6.peg.6187) | -
glycine-cleavage complex | Dihydrolipolprotein + NAD+ -> H+ + Lipoylprotein + NADH | cytoplasm | 1.8.1.4 | 500637.6.peg.2161 or (500637.6.peg.2180 and 500637.6.peg.2181) or (500637.6.peg.6185 and 500637.6.peg.6186) or 500637.6.peg.6205 | -
Glycine Hydroxymethyltransferase, Reversible | L-serine + 5,6,7,8-Tetrahydrofolate <-> Glycine + H2O + 5,10-Methylenetetrahydrofolate | cytoplasm | 2.1.2.1 | 500637.6.peg.2423 or 500637.6.peg.5941 | -
glycine C-acetyltransferase | Acetyl-CoA + Glycine <-> L-2-amino-3-oxobutanoic acid + CoA | cytoplasm | 2.3.1.29 | 500637.6.peg.35 or 500637.6.peg.7047 | -
L-2-amino-3-oxobutanoate decarboxylation (spontaneous) | L-2-amino-3-oxobutanoic acid + H+ -> ammonioacetone + CO2 | cytoplasm | 1.1.1.381 | - | -
L-threonine dehydrogenase | NAD+ + L-threonine -> L-2-amino-3-oxobutanoic acid + H+ + NADH | cytoplasm | 1.1.1.103 | 500637.6.peg.34 or 500637.6.peg.7048 | -
L-Threonine Deaminase | L-threonine -> 2-Oxobutanoate + Ammonium | cytoplasm | 4.3.1.19 | 500637.6.peg.4904 or 500637.6.peg.528 | -
3-Phospho-D-glycerateNAD+ 2-oxidoreductase | 3-Phospho-D-glycerate + NAD+ <-> 3-phosphonatooxypyruvate(3-) + H+ + NADH | cytoplasm | 1.1.1.95 | 500637.6.peg.2172 or 500637.6.peg.6194 | -
Phosphoserine Transaminase | 3-phosphonatooxypyruvate(3-) + L-glutamate -> 2-Oxoglutarate + O-Phospho-L-serine | cytoplasm | 2.6.1.52 | 500637.6.peg.3428 or 500637.6.peg.4332 | -
Phosphoserine Phosphatase (L-Serine) | H2O + O-Phospho-L-serine -> phosphate + L-serine | cytoplasm | 3.1.3.3 | 500637.6.peg.1429 or 500637.6.peg.349 or 500637.6.peg.4926 or 500637.6.peg.6741 | -

Genes: 500637.6.peg.1667, 500637.6.peg.5867, 500637.6.peg.6996, 500637.6.peg.86, 500637.6.peg.2462, 500637.6.peg.362, 500637.6.peg.4634, 500637.6.peg.479, 500637.6.peg.6728, 500637.6.peg.6926, 500637.6.peg.7152, 500637.6.peg.798, 500637.6.peg.2722, 500637.6.peg.4145, 500637.6.peg.1590, 500637.6.peg.2723, 500637.6.peg.4144, 500637.6.peg.6404, 500637.6.peg.409, 500637.6.peg.6681, 500637.6.peg.2181, 500637.6.peg.6185, 500637.6.peg.2179, 500637.6.peg.2180, 500637.6.peg.6186, 500637.6.peg.6187, 500637.6.peg.2161, 500637.6.peg.6205, 500637.6.peg.2423, 500637.6.peg.5941, 500637.6.peg.35, 500637.6.peg.7047, 500637.6.peg.2932, 500637.6.peg.3934, 500637.6.peg.2912, 500637.6.peg.363, 500637.6.peg.3954, 500637.6.peg.6727, 500637.6.peg.2172, 500637.6.peg.6194, 500637.6.peg.3428, 500637.6.peg.4332, 500637.6.peg.1429, 500637.6.peg.349, 500637.6.peg.4926, 500637.6.peg.6741, 500637.6.peg.3198, 500637.6.peg.3749, 500637.6.peg.5484, 500637.6.peg.873, 500637.6.peg.34, 500637.6.peg.7048, 500637.6.peg.4904, 500637.6.peg.528, 500637.6.peg.364, 500637.6.peg.6726